Nucleotides and nucleic acids in Maledivibacter halophilus M1
Subsystem of EMBL GEMs Maledivibacter halophilus M1, a genome-scale metabolic model of Maledivibacter halophilus M1. It holds 4 reactions and 2 genes.
The model file names no subsystems; reactions are grouped by the subsystem or pathway that their identifiers have in BiGG, VMH, KEGG or MetaCyc, so a group may be only a fragment of its pathway.

1. 3  nucleotidase  3  AMP (3NUCLE1), EC 3.1.3.6
   H2O + 3'-AMP -> Adenosine + Phosphate  (cytosol)
   Genes: WP_079492321.1

2. 3  nucleotidase  3  UMP (3NUCLE2), EC 3.1.3.6
   H2O + 3'-UMP -> Phosphate + Uridine  (cytosol)
   Genes: WP_079492321.1

3. 3  nucleotidase  3  cMP (3NUCLE3), EC 3.1.3.6
   H2O + 3'-cmp -> Cytidine + Phosphate  (cytosol)
   Genes: WP_079492321.1

4. Phosphoribosylaminoimidazole synthetase (PRAIS_1), EC 6.3.3.1
   ATP + 2-(Formamido)-N1-(5-phospho-D-ribosyl)acetamidine -> ADP + 5-amino-1-(5-phospho-D-ribosyl)imidazole + H+ + Phosphate  (cytosol)
   Genes: WP_079490227.1

Genes: WP_079492321.1, WP_079490227.1